EMBL GEMs Lactobacillus hominis DSM 23910 CRBIP 24 179 type strain CRBIP 24 179: genome-scale metabolic model of Lactobacillus hominis DSM 23910 CRBIP 24 179 type strain CRBIP 24 179
Built automatically with CarveMe from the RefSeq genome (Machado et al. 2018, PMID 30192979).

The model has 920 reactions, 710 metabolites and 328 genes. Metabolites by compartment: cytosol 469, extracellular space 143, periplasm 98.
The model file names no subsystems; reactions are grouped by the subsystem or pathway that their identifiers have in BiGG, VMH, KEGG or MetaCyc, so a group may be only a fragment of its pathway.

Subsystems (reactions, genes):
- Exchange and demand reactions: 141, 0
- Transport: 81, 53
- Nucleotide Salvage Pathway: 79, 35
- Alternate Carbon Metabolism: 56, 40
- Transport, Inner Membrane: 54, 23
- Glycerophospholipid metabolism: 54, 7
- Cofactor and Prosthetic Group Biosynthesis: 49, 35
- Cell Envelope Biosynthesis: 47, 20
- Transport, extracellular: 41, 18
- Transport, Outer Membrane Porin: 35, 1
- Inorganic Ion Transport and Metabolism: 24, 10
- Glycolysis / Gluconeogenesis: 18, 22
- Purine and Pyrimidine Biosynthesis: 14, 9
- Carbohydrates and related molecules: 12, 8
- Cysteine Metabolism: 9, 6
- Methionine Metabolism: 9, 4
- Reactions with no subsystem: 9, 2
- Threonine and Lysine Metabolism: 8, 6
- Pentose phosphate pathway: 8, 7
- Membrane Lipid Metabolism: 7, 0
- Amino acids and related molecules: 7, 2
- Folate Metabolism: 7, 3
- Pyruvate metabolism: 6, 5
- Nucleotides and nucleic acids: 6, 2
- Murein Recycling: 5, 0
- Alanine and Aspartate Metabolism: 5, 5
- Tyrosine, Tryptophan, and Phenylalanine Metabolism: 5, 1
- Fatty acid synthesis: 5, 0
- Citric Acid Cycle: 5, 2
- Nucleotide Metabolism: 4, 4
- Arginine and proline metabolism: 4, 4
- Glycine and Serine Metabolism: 4, 3
- Transport, Outer Membrane: 4, 1
- Galactose metabolism: 4, 3
- Murein Biosynthesis: 4, 3
- NAD Metabolism: 4, 2
- Anaplerotic Reactions: 4, 3
- Valine, leucine, and isoleucine metabolism: 3, 1
- Starch and sucrose metabolism: 3, 4
- Butanoate metabolism: 3, 1
- Oxidative Phosphorylation: 3, 5
- Amino Acid Metabolism: 3, 0
- Membrane bioenergetics: 3, 4
- Pyrimidine metabolism: 3, 2
- Folate biosynthesis: 3, 0
- Sterol Biosynthesis: 3, 2
- Methylglyoxal Metabolism: 2, 3
- ATP-driven transport: 2, 3
- Aromatic Compound degradation: 2, 0
- Nitrogen metabolism: 2, 0
- Lipid & Cell Wall Metabolism: 2, 1
- Purine metabolism: 2, 1
- Riboflavin metabolism: 2, 2
- Polyprenyl Metabolism: 2, 1
- Fatty Acid Metabolism: 2, 0
- Glutamate metabolism: 2, 2
- Vitamins and Cofactor Biosynthesis: 2, 0
- Biomass and maintenance functions: 2, 3
- Gluconeogenesis: 2, 1
- Pentose and glucuronate interconversions: 2, 1
- Carbohydrate Metabolism: 1, 1
- Alternate Carbon, Butanediol Metabolism: 1, 0
- Pyruvate Met: 1, 1
- Nucleotides: 1, 1
- IMP Biosynthesis: 1, 0
- beta-Alanine metabolism: 1, 0
- Secondary transporters: 1, 0
- Energy Metabolism: 1, 0
- Fructose and mannose metabolism: 1, 1
- Phosphate and sulfur: 1, 0
- Glycine, serine and threonine metabolism: 1, 0
- One carbon pool by folate: 1, 0
- Putative Transporters: 1, 1
- Glyoxylate Metabolism: 1, 1
- Glyoxylate and dicarboxylate metabolism: 1, 1
- Inositol Metabolism: 1, 0
- Nicotinate and nicotinamide metabolism: 1, 1
- TCA cycle: 1, 1
- Histidine metabolism: 1, 1
- Vitamin B6 metabolism: 1, 0
- Raffinose Metabolism: 1, 1
- Oxidoreduction of electron transfer metabolites: 1, 0
- Lipopolysaccharide biosynthesis: 1, 1
- Cofactor and Prosthetic Group Metabolism: 1, 2
- Tryptophan metabolism: 1, 1
- Sulfur metabolism: 1, 0
- Aminosugar metabolism: 1, 1

Biomass reaction Biomass reaction: 0.000215957 10-Formyltetrahydrofolate + 0.497466 L-Alanine + 0.000215957 S-Adenosyl-L-methionine + 0.286451 L-Arginine + 0.233442 L-Asparagine + 0.233442 L-Aspartate + 52.4155 ATP + 0.00504062 Calcium + 0.00504062 Chloride + 0.000557809 Coenzyme A + 9.68419e-05 Co2+ + 0.129292 CTP + 0.000686609 Cu2+ + 0.0886878 L-Cysteine + 0.0253397 DATP + 0.0261638 DCTP + 0.0261638 DGTP + 0.0253397 DTTP + 0.000215957 Flavin adenine dinucleotide oxidized + 0.00650293 Fe2+ + 0.00756142 Fe3+ + 0.254849 L-Glutamine + 0.254849 L-Glutamate + 0.59329 Glycine + 0.208303 GTP + 47.0666 H2O + 0.0917461 L-Histidine + 0.281354 L-Isoleucine + 0.189029 Potassium + 0.436303 L-Leucine + 0.332324 L-Lysine + 0.148832 L-Methionine + 0.00840103 Magnesium + 0.000215957 5,10-Methylenetetrahydrofolate + 0.000669178 Mn2+ + 9.68419e-05 Menaquinol 8 + 0.00177318 Nicotinamide adenine dinucleotide + 0.000432883 Nicotinamide adenine dinucleotide phosphate + 0.179414 L-Phenylalanine + 0.214074 L-Proline + 0.000215957 Pyridoxal 5'-phosphate + 0.000215957 Riboflavin + 0.208977 L-Serine + 0.004201 Sulfate + 0.000215957 5,6,7,8-Tetrahydrofolate + 0.000215957 Thiamine diphosphate + 0.245675 L-Threonine + 0.0550478 L-Tryptophan + 0.133541 L-Tyrosine + 0.0968419 Undecaprenyl-diphospho-N-acetylmuramoyl-(N-acetylglucosamine)-L-ala-D-glu-meso-2,6-diaminopimeloyl-D-ala-D-ala + 0.139553 UTP + 0.409798 L-Valine + 0.000330231 Zinc => 52.2462 ADP + 52.2462 H+ + 52.242 Phosphate + 0.749462 Diphosphate